Pathway: Autophagy - other - Cryptococcus tetragattii
KEGG pathway cteg04136
Organism: Cryptococcus tetragattii (Eukaryotes > Fungi > Basidiomycetes > Tremellomycetes)
The steps and any description are KEGG's general ones. This genome's genes are matched to them by orthology.
Class: Cellular Processes > Transport and catabolism

## Interactions and regulation (reference wiring, genes placed by orthology)
- Key: -> activation, -| inhibition, => induced expression, =| repressed expression, --- binding, -+- dissociation, ..> indirect effect, -/- lost interaction, ... state change.
- I308_100375/I308_102655 --- I308_103638
- I308_103638 --- I308_106153
- the complex of I308_100375/I308_102655 + I308_103638 + I308_106153 -| the complex of I308_100075 + I308_100949 + I308_105452 + I308_103212 (phosphorylation)
- the complex of I308_100375/I308_102655 + I308_103638 + I308_106153 -> I308_102641
- I308_102641 -> I308_103161
- I308_103161 -| the complex of I308_100075 + I308_100949 + I308_105452 + I308_103212 (dephosphorylation)
- I308_100075 -> I308_100949
- I308_100949 --- I308_103212; I308_105452
- I308_105452 --- I308_103212
- I308_101369 -> 1-Phosphatidyl-D-myo-inositol (phosphorylation)
- I308_106261 --- I308_103214
- the complex of I308_103214 + I308_106261 -> I308_100912 (indirect effect)
- the complex of I308_103214 + I308_106261 -> I308_105041
- I308_105041 -> I308_100912
- I308_104549 -> I308_103214; I308_100912

## Genes
- I308_101369 (91988227): phosphatidylinositol 3-kinase [K00914; EC 2.7.1.137]
- I308_103161 (91990017): (RefSeq) serine/threonine-protein phosphatase PP2A catalytic subunit [K04382; EC 3.1.3.16]
- I308_103638 (91990494): serine/threonine-protein kinase mTOR [K07203; EC 2.7.11.1]
- I308_100375 (91987233): regulatory associated protein of mTOR [K07204]
- I308_102655 (91989511): regulatory associated protein of mTOR [K07204]
- I308_106153 (91993008): target of rapamycin complex subunit LST8 [K08266]
- I308_100075 (91986933): serine/threonine-protein kinase ULK2 [K08269; EC 2.7.11.1]
- I308_105452 (91992307): autophagy-related protein 11 [K08330]
- I308_100949 (91987807): autophagy-related protein 13 [K08331]
- I308_105166 (91992022): phosphoinositide-3-kinase, regulatory subunit 4 [K08333; EC 2.7.11.1]
- I308_101951 (91988809): beclin [K08334]
- I308_103214 (91990070): ubiquitin-like protein ATG12 [K08336]
- I308_104549 (91991405): ubiquitin-like modifier-activating enzyme ATG7 [K08337]
- I308_106261 (91993116): autophagy-related protein 5 [K08339]
- I308_100912 (91987770): GABA(A) receptor-associated protein [K08341]
- I308_105041 (91991897): ubiquitin-like-conjugating enzyme ATG3 [K08343]
- I308_102641 (91989497): immunoglobulin-binding protein 1 [K17606]
- I308_106786 (91993639): autophagy-related protein 2 [K17906]
- I308_105433 (91992288): autophagy-related protein 9 [K17907]
- I308_103242 (91990098): autophagy-related protein 18 [K17908]
- I308_103212 (91990068): autophagy-related protein 101 [K19730]
